A KEGG organism pathway
Organism: Clavibacter nebraskensis (Prokaryotes > Bacteria > Actinomycetota > Clavibacter)
The steps and any description are KEGG's general ones. This genome's genes are matched to them by orthology.

Reaction sequence 1 (genes listed for only part of it):
(1) Decaprenol phosphate + UDP-N-acetyl-D-glucosamine => GlcNAc-pyrophosphoryldecaprenol. UDP-N-acetyl-D-glucosamine + Decaprenol phosphate <=> UMP + GlcNAc-pyrophosphoryldecaprenol (R12075, EC 2.7.8.35). Catalysed by UDP-GlcNAc:undecaprenyl-phosphate/decaprenyl-phosphate GlcNAc-1-phosphate transferase: rfeA (CMN_01131).
(2) GlcNAc-pyrophosphoryldecaprenol + dTDP-L-rhamnose => Rhamnosyl-N-acetyl-glucosaminyl-decaprenyl diphosphate. Reaction R12077. No gene is listed for this step.
(3) Rhamnosyl-N-acetyl-glucosaminyl-decaprenyl diphosphate + UDP-alpha-D-galactofuranose => Glycolipid 3. UDP-alpha-D-galactofuranose + Rhamnosyl-N-acetyl-glucosaminyl-decaprenyl diphosphate <=> UDP + Glycolipid 3 (R12078, EC 2.4.1.287). Catalysed by rhamnopyranosyl-N-acetylglucosaminyl-diphospho-decaprenol beta-1,3/1,4-galactofuranosyltransferase: wcqH (CMN_00981).
(4) Glycolipid 3 => Glycolipid 4. UDP-alpha-D-galactofuranose + Glycolipid 3 <=> UDP + Glycolipid 4 (R12079, EC 2.4.1.287). Catalysed by rhamnopyranosyl-N-acetylglucosaminyl-diphospho-decaprenol beta-1,3/1,4-galactofuranosyltransferase: wcqH.
(5) Glycolipid 4 => Glycolipid 5. UDP-alpha-D-galactofuranose + Glycolipid 4 <=> UDP + Glycolipid 5 (R12080, EC 2.4.1.288). Catalysed by galactofuranosylgalactofuranosylrhamnosyl-N-acetylglucosaminyl-diphospho-decaprenol beta-1,5/1,6-galactofuranosyltransferase: wcqJ (CMN_00984).

The pathway described above: Arabinogalactan biosynthesis - Mycobacterium - Clavibacter nebraskensis
KEGG pathway cmc00572
Class: Metabolism > Glycan biosynthesis and metabolism

Just like lipoarabinomannan (map00571), arabinogalactan (AG) is a major heteropolysaccharide found on the mycobacterium cell wall. AG consists of a linear galactan chain of galactofuranosyl (Galf) residues covalently connected to peptidoglycan (PG), with branches of three similar arabinan chains comprising arabinofuranosyl (Araf) residues. The non-reducing ends of arabinans are often covalently attached to the long fatty acids of mycolic acids. Thus, the covalently linked network of PG and mycolylated AG, termed the mycolyl-arabinogalactan-peptidoglycan (mAGP) complex, forms an exceptionally robust cell wall and provides a permeability barrier to antibiotics.
